One subsystem of EMBL GEMs Acuticoccus yangtzensis JL1095, a genome-scale metabolic model of Acuticoccus yangtzensis JL1095: 7 reactions and 7 genes.
The model file names no subsystems; reactions are grouped by the subsystem or pathway that their identifiers have in BiGG, VMH, KEGG or MetaCyc, so a group may be only a fragment of its pathway.

1. 4 hydroxybenzoate NADPHoxygen oxidoreductase  3 hydroxylating, EC 1.14.13.33
   4-Hydroxybenzoate + H+ + Nicotinamide adenine dinucleotide phosphate - reduced + O2 → H2O + Nicotinamide adenine dinucleotide phosphate + 3,4-Dihydroxybenzoate  (cytosol)
   Genes: WP_075219725.1

2. Protocatechuate 3 4 dioxygenase, EC 1.13.11.3
   O2 + 3,4-Dihydroxybenzoate → 2 H+ + Cis,cis-Butadiene-1,2,4-tricarboxylate  (cytosol)
   Genes: WP_075221634.1 and WP_075221635.1

3. MUCCY kt, EC 5.5.1.2
   H+ + Cis,cis-Butadiene-1,2,4-tricarboxylate → 4-Carboxymuconolactone  (cytosol)
   Genes: WP_075220305.1

4. 4CMLCL kt, EC 4.1.1.44
   H+ + 4-Carboxymuconolactone → CO2 + 5-Oxo-4,5-dihydrofuran-2-acetate  (cytosol)
   Genes: WP_075219514.1

5. 3-oxoadipate enol-lactone hydrolase, EC 3.1.1.24
   H2O + 5-Oxo-4,5-dihydrofuran-2-acetate → H+ + 3-Oxoadipate  (cytosol)
   Genes: WP_075221637.1

6. 3-oxoadipate CoA-transferase, EC 2.8.3.6
   Succinyl-CoA + 3-Oxoadipate → 3-Oxoadipyl-CoA + Succinate  (cytosol)

7. Dehydroshikimate dehydratase, EC 4.2.1.118
   3-Dehydroshikimate → H2O + 3,4-Dihydroxybenzoate  (cytosol)
   Genes: WP_075222399.1

Genes: WP_075219514.1, WP_075219725.1, WP_075222399.1, WP_075220305.1, WP_075221637.1, WP_075221634.1, WP_075221635.1

Subsystem: Aromatic Compounds Degradation, B Ketoadipate pathway